Organism: Rubrivivax rivuli. Proteins placed by automatic annotation (unreviewed entries).

Sub-pathway: 1-deoxy-D-xylulose 5-phosphate from D-glyceraldehyde 3-phosphate and pyruvate
Step 1 of 1: 1-deoxy-D-xylulose-5-phosphate synthase (EC 2.2.1.7). Genes: dxs (EOE66_10690, A0A437RHS9)
  D-glyceraldehyde 3-phosphate + pyruvate + H(+) = 1-deoxy-D-xylulose 5-phosphate + CO2 [RHEA:12605]

Pathway: 1-deoxy-D-xylulose 5-phosphate biosynthesis (metabolic intermediate biosynthesis) in Rubrivivax rivuli.
